# Cryptococcus depauperatus CBS 7841

Carbohydrate-active enzymes of this genome, by CAZy family (locus or protein name [GenBank protein]).
Taxonomy ID: 1295531
Lineage: cellular organisms; Eukaryota; Opisthokonta; Fungi; Dikarya; Basidiomycota; Agaricomycotina; Tremellomycetes; Tremellales; Cryptococcaceae; Cryptococcus; Cryptococcus depauperatus
Glycoside Hydrolases (GH) in 67 proteins; GlycosylTransferases (GT) in 63 proteins; Polysaccharide Lyases (PL) in 6 proteins; Carbohydrate Esterases (CE) in 2 proteins; Auxiliary Activitys (AA) in 12 proteins; Carbohydrate-Binding Modules (CBM) in 13 proteins

GH3
  L203_100529 [WVN85384.1]
GH5
  L203_100861 [WVN85711.1]
  L203_106304 [WVN91057.1]
  L203_102794 [WVN87611.1]
  L203_105665 [WVN90429.1]
  L203_101098 [WVN85941.1]
  L203_104997 [WVN89767.1]
  L203_103077 [WVN87880.1]
  L203_104658 [WVN89435.1]
  L203_103601 [WVN88393.1]
GH9
  L203_102362 [WVN87185.1]
GH13
  L203_103339 [WVN88138.1]
  L203_102563 [WVN87384.1]
  L203_101050 [WVN85897.1]
  L203_101161 [WVN86003.1]
GH13+GH133
  L203_106314 [WVN91067.1]
GH13+GT5
  L203_105256 [WVN90024.1]
GH15
  L203_102874 (fragment) [WVN87686.1]
  L203_102043 [WVN86869.1]
  L203_102875 (fragment) [WVN87687.1]
GH16
  L203_103346 [WVN88145.1]
  L203_103855 [WVN88644.1]
  L203_106331 [WVN91084.1]
  L203_104904 [WVN89674.1]
  L203_106320 [WVN91073.1]
  L203_105534 [WVN90298.1]
  L203_101151 [WVN85993.1]
  L203_102650 [WVN87468.1]
  L203_106321 [WVN91074.1]
  L203_106324 [WVN91077.1]
  L203_105257 [WVN90025.1]
  L203_103002 [WVN87807.1]
GH17
  L203_106041 [WVN90798.1]
GH18
  L203_104471 [WVN89253.1]
  L203_102082 [WVN86908.1]
  L203_101645 [WVN86481.1]
  L203_101379 [WVN86218.1]
GH23
  L203_106227 [WVN90982.1]
GH28
  L203_101243 (fragment) [WVN86085.1]
GH31
  L203_100873 [WVN85722.1]
  L203_101775 [WVN86607.1]
  L203_104108 [WVN88893.1]
GH37
  L203_101395 [WVN86234.1]
  L203_100479 [WVN85334.1]
GH47
  L203_105341 [WVN90106.1]
  L203_101512 [WVN86349.1]
  L203_105410 [WVN90174.1]
GH71
  L203_105804 [WVN90564.1]
  L203_103614 [WVN88405.1]
GH72+CBM43
  L203_106433 [WVN91177.1]
GH114
  L203_105889 [WVN90647.1]
  L203_101235 [WVN86077.1]
  L203_104156 (fragment) [WVN88941.1]
GH128
  L203_102616 [WVN87436.1]
  L203_106186 [WVN90941.1]
  L203_103500 [WVN88295.1]
  L203_101076 [WVN85922.1]
  L203_101936 [WVN86764.1]
GH152
  L203_103205 [WVN88007.1]
  L203_102190 [WVN87014.1]
GH154
  L203_100506 (fragment) [WVN85361.1]
GHnc
  L203_102404 (fragment) [WVN87227.1]
  L203_103825 [WVN88614.1]
GT1
  L203_100388 [WVN85243.1]
  L203_101738 [WVN86571.1]
  L203_101519 [WVN86356.1]
  L203_105261 [WVN90029.1]
  L203_105498 [WVN90262.1]
GT2
  L203_106085 [WVN90842.1]
  L203_101491 [WVN86328.1]
  L203_102786 [WVN87603.1]
  L203_102114 [WVN86939.1]
  L203_100452 [WVN85307.1]
  L203_105618 [WVN90382.1]
  L203_105759 [WVN90523.1]
  L203_105298 [WVN90063.1]
  L203_103265 [WVN88066.1]
  L203_101090 [WVN85933.1]
GT3
  L203_104684 [WVN89461.1]
GT4
  L203_105299 [WVN90064.1]
  L203_104727 [WVN89502.1]
  L203_103944 [WVN88731.1]
  L203_105981 [WVN90739.1]
GT8
  L203_101006 [WVN85854.1]
  L203_101197 [WVN86039.1]
GT15
  L203_101960 [WVN86788.1]
GT20
  L203_101196 [WVN86038.1]
  L203_100457 [WVN85312.1]
GT21
  L203_105615 [WVN90379.1]
GT22
  L203_103011 [WVN87816.1]
  L203_100569 (fragment) [WVN85423.1]
  L203_105573 [WVN90337.1]
GT24
  L203_100355 [WVN85210.1]
GT31
  L203_104111 [WVN88896.1]
  L203_104432 [WVN89214.1]
  L203_103938 [WVN88725.1]
GT32
  L203_104808 [WVN89581.1]
  L203_103461 (fragment) [WVN88260.1]
  L203_102356 [WVN87179.1]
  L203_103044 [WVN87848.1]
GT33
  L203_104949 [WVN89719.1]
GT35
  L203_106342 [WVN91095.1]
GT39
  L203_103907 [WVN88694.1]
  L203_104544 [WVN89322.1]
  L203_103854 [WVN88643.1]
GT48
  L203_106441 [WVN91184.1]
GT50
  L203_101937 [WVN86765.1]
GT58
  L203_103810 (fragment) [WVN88599.1]
GT66
  L203_106128 [WVN90884.1]
GT69
  L203_104840 [WVN89612.1]
  L203_101215 [WVN86057.1]
  L203_105190 [WVN89960.1]
GT71
  L203_100832 (fragment) [WVN85683.1]
GT76
  L203_105551 [WVN90315.1]
GT90
  L203_103939 [WVN88726.1]
  L203_106303 [WVN91056.1]
  L203_105334 [WVN90099.1]
  L203_106257 [WVN91011.1]
GT139
  L203_101068 [WVN85915.1]
  L203_103374 (fragment) [WVN88173.1]
GTnc
  L203_105901 [WVN90659.1]
  L203_103262 [WVN88063.1]
  L203_102717 [WVN87534.1]
  L203_100722 [WVN85574.1]
  L203_105964 [WVN90722.1]
PL14
  L203_101380 [WVN86219.1]
  L203_106145 [WVN90900.1]
PL35
  L203_100570 [WVN85424.1]
PL38
  L203_106283 (fragment) [WVN91036.1]
  L203_104681 [WVN89458.1]
  L203_105244 [WVN90012.1]
CE4
  L203_103121 [WVN87924.1]
  L203_106011 [WVN90768.1]
AA1
  L203_104706 (fragment) [WVN89481.1]
  L203_101319 [WVN86158.1]
AA2
  L203_106067 [WVN90824.1]
  L203_105473 [WVN90237.1]
AA3
  L203_104308 [WVN89092.1]
AA5
  L203_105378 [WVN90142.1]
  L203_103050 [WVN87854.1]
  L203_103662 [WVN88451.1]
AA6
  L203_101856 [WVN86684.1]
AA9
  L203_105052 [WVN89822.1]
AA11
  L203_101372 [WVN86211.1]
AA14
  L203_103455 [WVN88254.1]
CBM13
  L203_102811 [WVN87628.1]
  L203_104066 [WVN88852.1]
  L203_106312 [WVN91065.1]
CBM13+GH5
  L203_104882 [WVN89652.1]
CBM18+GH16
  L203_102788 (fragment) [WVN87605.1]
CBM21
  L203_105165 [WVN89935.1]
  L203_102131 [WVN86956.1]
CBM48
  L203_100699 [WVN85551.1]
  L203_104045 [WVN88831.1]
CBM48+GH13
  L203_103648 [WVN88438.1]
CBM50
  L203_101642 [WVN86478.1]
CBM50+CBM50
  L203_105699 [WVN90463.1]